# Bacterial secretion system - Paracoccus seriniphilus
KEGG pathway psew03070
Organism: Paracoccus seriniphilus (Prokaryotes > Bacteria > Alphaproteobacteria > Paracoccus)
Derived from the reference map by orthology, which does not show that the pathway is active here.
Class: Environmental Information Processing > Membrane transport

[Genes]
- JHW44_10275: TolC family outer membrane protein [K12340]
- secD (JHW44_11020): protein translocase subunit SecD [K03072]
- secF (JHW44_11015): protein translocase subunit SecF [K03074]
- secE (JHW44_03120): preprotein translocase subunit SecE [K03073]
- secG (JHW44_11605): preprotein translocase subunit SecG [K03075]
- secY (JHW44_04085): preprotein translocase subunit SecY [K03076]
- yajC (JHW44_11025): preprotein translocase subunit YajC [K03210]
- yidC (JHW44_04180): membrane protein insertase YidC [K03217]
- secA (JHW44_02535): preprotein translocase subunit SecA [K03070; EC 7.4.2.8]
- ftsY (JHW44_09195): signal recognition particle-docking protein FtsY [K03110]
- secB (JHW44_00730): protein-export chaperone SecB [K03071]
- ffh (JHW44_03855): signal recognition particle protein [K03106; EC 3.6.5.4]
- JHW44_10630: twin-arginine translocase TatA/TatE family subunit [K03116]
- tatB (JHW44_10625): twin-arginine translocase subunit TatB [K03117]
- tatC (JHW44_10620): twin-arginine translocase subunit TatC [K03118]
